Redox homeostasis > tocopherol biosynthesis
Citrus clementina, MapMan bin assignment (PLAZA 5.0)

Identifier: 10.6
Parent bin: Redox homeostasis
Child terms with annotated genes: Redox homeostasis > tocopherol biosynthesis > tyrosine aminotransferase (1); Redox homeostasis > tocopherol biosynthesis > 4-hydroxyphenylpyruvate dioxygenase (HPPD) (1); Redox homeostasis > tocopherol biosynthesis > homogentisate phytyltransferase (VTE2/HPT) (15); Redox homeostasis > tocopherol biosynthesis > MPBQ-methyltransferase (VTE3) (2); Redox homeostasis > tocopherol biosynthesis > tocopherol cyclase (VTE1/TC) (1); Redox homeostasis > tocopherol biosynthesis > gamma-tocopherol methyltransferase (VTE4/TMT) (2); Redox homeostasis > tocopherol biosynthesis > phytol kinase (VTE5) (2); Redox homeostasis > tocopherol biosynthesis > phytyl-phosphate kinase (VTE6) (1)

Redox homeostasis > tocopherol biosynthesis > tyrosine aminotransferase (1):
- LOC18054023 (probable aminotransferase TAT2)

Redox homeostasis > tocopherol biosynthesis > 4-hydroxyphenylpyruvate dioxygenase (HPPD) (1):
LOC18044823

Redox homeostasis > tocopherol biosynthesis > homogentisate phytyltransferase (VTE2/HPT) (15):
Ciclev10032730m.g, Ciclev10033551m.g, LOC18032333, LOC18042412, LOC18042889, LOC18045260, LOC18052768, LOC18052770, LOC18053794, LOC18053797, LOC18053799, LOC18053800, LOC18053801, LOC18054598, LOC18055996

Redox homeostasis > tocopherol biosynthesis > MPBQ-methyltransferase (VTE3) (2):
- LOC18032481 (2-methyl-6-phytyl-1,4-hydroquinone methyltransferase, chloroplastic)
- LOC18048001 (2-methyl-6-phytyl-1,4-hydroquinone methyltransferase, chloroplastic)

Redox homeostasis > tocopherol biosynthesis > tocopherol cyclase (VTE1/TC) (1):
LOC18055331

Redox homeostasis > tocopherol biosynthesis > gamma-tocopherol methyltransferase (VTE4/TMT) (2):
- LOC18033402 (probable tocopherol O-methyltransferase, chloroplastic)
- LOC18045307 (probable tocopherol O-methyltransferase, chloroplastic)

Redox homeostasis > tocopherol biosynthesis > phytol kinase (VTE5) (2):
- LOC18034042 (probable phytol kinase 3, chloroplastic)
- LOC18044510 (probable phytol kinase 1, chloroplastic)

Redox homeostasis > tocopherol biosynthesis > phytyl-phosphate kinase (VTE6) (1):
LOC18047780
